Coenzyme A biosynthesis in Sphingomonas aerolata

Class: Cofactor biosynthesis. Proteins placed by automatic annotation (unreviewed entries).

Sub-pathway: CoA from (R)-pantothenate
Step 1 of 5: pantothenate kinase (EC 2.7.1.33). Genes: coaX (C8J24_0231, A0A2T4YSR8)
  (R)-pantothenate + ATP = (R)-4'-phosphopantothenate + ADP + H(+) [RHEA:16373]
Step 3 of 5: phosphopantothenoylcysteine decarboxylase (EC 4.1.1.36); phosphopantothenate--cysteine ligase (CTP) (EC 6.3.2.5). Genes: coaBC (C8J24_0038, A0A2T4YSA8)
  N-[(R)-4-phosphopantothenoyl]-L-cysteine + H(+) = (R)-4'-phosphopantetheine + CO2 [RHEA:16793]
  (R)-4'-phosphopantothenate + L-cysteine + CTP = N-[(R)-4-phosphopantothenoyl]-L-cysteine + CMP + diphosphate + H(+) [RHEA:19397]
Step 4 of 5: pantetheine-phosphate adenylyltransferase (EC 2.7.7.3). Genes: coaD (C8J24_2006, A0A2T4YQI2)
  (R)-4'-phosphopantetheine + ATP + H(+) = 3'-dephospho-CoA + diphosphate [RHEA:19801]
Step 5 of 5: dephospho-CoA kinase (EC 2.7.1.24). Genes: coaE (C8J24_1297, A0A2T4YVR5)
  3'-dephospho-CoA + ATP = ADP + CoA + H(+) [RHEA:18245]
